# ABC transporters - Austwickia sp. Fred_18-Q3-R57-64_BATAC.85v2
KEGG pathway aus02010
Organism: Austwickia sp. Fred_18-Q3-R57-64_BATAC.85v2 (Prokaryotes > Bacteria > Actinomycetota > Austwickia)
Derived from the reference map by orthology, which does not show that the pathway is active here.
Class: Environmental Information Processing > Membrane transport

Interactions and regulation (reference wiring, genes placed by orthology):
Orthophosphate is linked to the complex of IPK37_11130 [pstB] + pstA + pstC + pstS/IPK37_13655 [pstS] (relation type not given).
Lipo-oligosaccharide is linked to the complex of IPK37_04835 [nodI] + IPK37_04825 [nodJ]/IPK37_04830 [nodJ] (relation type not given).
Fe3+ is linked to the complex of IPK37_16945 [afuC] + IPK37_16950 [afuB] + IPK37_16955 [afuA] (relation type not given).
Molybdate is linked to the complex of IPK37_09535 [modC] + modB + modA (relation type not given).
L-Glutamate is linked to the complex of IPK37_05850 [gluA] + IPK37_05835 [gluD] + IPK37_05840 [gluC] + IPK37_05845 [gluB] (relation type not given).
Maltose/Maltodextrin is linked to ugpC (relation type not given).
Betaine/Choline/L-Proline is linked to the complex of IPK37_04545 [opuA] + IPK37_04535 [opuBD]/IPK37_04540 [opuBD] + IPK37_04530 [opuC] (relation type not given).
Galactose oligosaccharide/Cyclomaltodextrin/Maltodextrin is linked to the complex of ugpC + IPK37_11315 [ganQ] + IPK37_11320 [ganP] + IPK37_11325 [cycB] (relation type not given).
L-Valine/L-Leucine/L-Isoleucine is linked to the complex of IPK37_16325 [livF]/IPK37_18035 [livF] + IPK37_16330 [livG]/IPK37_18030 [livG] + IPK37_16310 [livM]/IPK37_18025 [livM] + IPK37_16315 [livH]/IPK37_18020 [livH] + IPK37_16320 [livK]/IPK37_18015 [livK] (relation type not given).
Melibiose/Raffinose/Isomaltotriose is linked to ugpC (relation type not given).
Mannitol/D-Sorbitol is linked to ugpC (relation type not given).
Sucrose/Maltose/alpha,alpha-Trehalose is linked to ugpC (relation type not given).
Oligopeptide is linked to the complex of IPK37_19575 [oppD] + IPK37_19570 [oppC] + IPK37_19565 [oppB] + IPK37_19480 [oppA]/IPK37_19560 [oppA] (relation type not given).
alpha,alpha-Trehalose/Maltose is linked to the complex of IPK37_13500 [thuG] + IPK37_13495 [thuF] + IPK37_13490 [thuE] (relation type not given).
Cellobiose is linked to ugpC (relation type not given).
alpha-1,5-L-Arabinobiose/alpha-1,5-L-Arabinotriose/alpha-1,5-L-Arabinotetraose is linked to ugpC (relation type not given).
Chitobiose is linked to the complex of IPK37_09370 [dasC] + IPK37_09365 [dasB] + IPK37_09360 [dasA] + ugpC (relation type not given).
D-Glucose/D-Mannose is linked to ugpC (relation type not given).
Adenosine/Inosine/Uridine is linked to the complex of IPK37_12005 [bmpA] + IPK37_11995 [nupC] + IPK37_11990 [nupA] + IPK37_12000 [nupB] (relation type not given).
Zinc cation is linked to the complex of IPK37_03075 [znuC] + IPK37_03080 [znuB] + IPK37_03070 [znuA] (relation type not given).
Cobalt ion is linked to the complex of cbiQ + IPK37_03835 [cbiM]/IPK37_04185 [cbiM] + IPK37_03820 [cbiO]/IPK37_04175 [cbiO] + IPK37_03830 [cbiN] (relation type not given).
Nickel is linked to the complex of cbiQ + IPK37_03835 [cbiM]/IPK37_04185 [cbiM] + IPK37_03820 [cbiO]/IPK37_04175 [cbiO] (relation type not given).
Biotin is linked to the complex of IPK37_13160 [bioN] + IPK37_13155 [bioM] + IPK37_13150 [bioY] (relation type not given).
Biotin is linked to the complex of IPK37_09090 [ecfT]/IPK37_18350 [ecfT] + IPK37_13150 [bioY] (relation type not given).
sn-Glycerol 3-phosphate is linked to the complex of ugpC + IPK37_18175 [ugpE] + IPK37_18180 [ugpA] + IPK37_18165 [ugpB] (relation type not given).
myo-Inositol is linked to the complex of IPK37_05320 [inositol transport system ATP-binding protein] + IPK37_05315 [inositol transport system permease protein] + IPK37_05325 [inositol transport system substrate-binding protein] (relation type not given).

Genes:
modA (IPK37_09525): molybdate ABC transporter substrate-binding protein [K02020]
modB (IPK37_09530): molybdate ABC transporter permease subunit [K02018]
IPK37_09535: ATP-binding cassette domain-containing protein [K02017; EC 7.3.2.5]
IPK37_16955: extracellular solute-binding protein [K02012]
IPK37_16950: iron ABC transporter permease [K02011]
IPK37_16945: ABC transporter ATP-binding protein [K02010; EC 7.2.2.7]
IPK37_04530: ABC transporter substrate-binding protein [K05845]
IPK37_04535: ABC transporter permease subunit [K05846]
IPK37_04540: ABC transporter permease subunit [K05846]
IPK37_04545: ATP-binding cassette domain-containing protein [K05847; EC 7.6.2.9]
ugpC (IPK37_11310): sn-glycerol-3-phosphate ABC transporter ATP-binding protein UgpC [K10112; EC 7.5.2.-]
ugpC (IPK37_13505): sn-glycerol-3-phosphate ABC transporter ATP-binding protein UgpC [K10112; EC 7.5.2.-]
IPK37_11325: extracellular solute-binding protein [K15770]
IPK37_11320: sugar ABC transporter permease [K15771]
IPK37_11315: carbohydrate ABC transporter permease [K15772]
IPK37_13490: extracellular solute-binding protein [K10236]
IPK37_13495: sugar ABC transporter permease [K10237]
IPK37_13500: carbohydrate ABC transporter permease [K10238]
IPK37_09360: sugar ABC transporter substrate-binding protein [K17329]
IPK37_09365: sugar ABC transporter permease [K17330]
IPK37_09370: carbohydrate ABC transporter permease [K17331]
IPK37_00965: sugar-binding protein [K10546]
IPK37_04335: substrate-binding domain-containing protein [K10546]
IPK37_00970: sugar ABC transporter permease [K10547]
IPK37_00975: sugar ABC transporter ATP-binding protein [K10548; EC 7.5.2.-]
IPK37_12005: BMP family ABC transporter substrate-binding protein [K07335]
IPK37_12000: ABC transporter permease [K23535]
IPK37_11995: ABC transporter permease [K23536]
IPK37_11990: ABC transporter ATP-binding protein [K23537]
IPK37_05325: sugar ABC transporter substrate-binding protein [K17213]
IPK37_05315: ABC transporter permease [K17214]
IPK37_05320: sugar ABC transporter ATP-binding protein [K17215]
IPK37_18165: ABC transporter substrate-binding protein [K05813]
IPK37_18180: sugar ABC transporter permease [K05814]
IPK37_18175: carbohydrate ABC transporter permease [K05815]
ugpC (IPK37_18170): sn-glycerol-3-phosphate ABC transporter ATP-binding protein UgpC [K05816; EC 7.6.2.10]
pstS (IPK37_11115): phosphate ABC transporter substrate-binding protein PstS [K02040]
IPK37_13655: PstS family phosphate ABC transporter substrate-binding protein [K02040]
pstC (IPK37_11120): phosphate ABC transporter permease subunit PstC [K02037]
pstA (IPK37_11125): phosphate ABC transporter permease PstA [K02038]
IPK37_11130: phosphate ABC transporter ATP-binding protein [K02036; EC 7.3.2.1]
IPK37_05845: glutamate ABC transporter substrate-binding protein [K10005]
IPK37_05840: amino acid ABC transporter permease [K10006]
IPK37_05835: amino acid ABC transporter permease [K10007]
IPK37_05850: amino acid ABC transporter ATP-binding protein [K10008; EC 7.4.2.1]
IPK37_16320: ABC transporter substrate-binding protein [K01999]
IPK37_18015: branched-chain amino acid ABC transporter substrate-binding protein [K01999]
IPK37_16315: branched-chain amino acid ABC transporter permease [K01997]
IPK37_18020: branched-chain amino acid ABC transporter permease [K01997]
IPK37_16310: branched-chain amino acid ABC transporter permease [K01998]
IPK37_18025: branched-chain amino acid ABC transporter permease [K01998]
IPK37_16330: ABC transporter ATP-binding protein [K01995]
IPK37_18030: ABC transporter ATP-binding protein [K01995]
IPK37_16325: ABC transporter ATP-binding protein [K01996]
IPK37_18035: ABC transporter ATP-binding protein [K01996]
IPK37_19480: ABC transporter substrate-binding protein [K15580]
IPK37_19560: ABC transporter substrate-binding protein [K15580]
IPK37_19565: ABC transporter permease [K15581]
IPK37_19570: ABC transporter permease [K15582]
IPK37_19575: ABC transporter ATP-binding protein [K15583]
IPK37_03070: zinc ABC transporter substrate-binding protein [K09815]
IPK37_03080: metal ABC transporter permease [K09816]
IPK37_03075: ABC transporter ATP-binding protein [K09817; EC 7.2.2.20]
IPK37_03830: energy-coupling factor ABC transporter substrate-binding protein [K02009]
IPK37_03835: energy-coupling factor ABC transporter permease [K02007]
IPK37_04185: energy-coupling factor ABC transporter permease [K02007]
cbiQ (IPK37_03825): cobalt ECF transporter T component CbiQ [K02008]
cbiQ (IPK37_04180): cobalt ECF transporter T component CbiQ [K02008]
IPK37_03820: ATP-binding cassette domain-containing protein [K02006]
IPK37_04175: ABC transporter ATP-binding protein [K02006]
IPK37_13150: biotin transporter BioY [K03523]
IPK37_13160: energy-coupling factor transporter transmembrane protein EcfT [K16783]
IPK37_13155: ABC transporter ATP-binding protein [K16784; EC 7.6.2.-]
IPK37_09090: energy-coupling factor transporter transmembrane protein EcfT [K16785]
IPK37_18350: energy-coupling factor transporter transmembrane protein EcfT [K16785]
IPK37_04825: ABC transporter permease [K09694]
IPK37_04830: ABC transporter permease [K09694]
IPK37_04835: ABC transporter ATP-binding protein [K09695]
IPK37_14750: ABC transporter permease [K09811]
ftsE (IPK37_14745): cell division ATP-binding protein FtsE [K09812]
IPK37_04495: ABC transporter ATP-binding protein [K18887]
IPK37_04490: ABC transporter ATP-binding protein [K18888]
cydC (IPK37_08815): thiol reductant ABC exporter subunit CydC [K16012]
cydD (IPK37_08820): thiol reductant ABC exporter subunit CydD [K16013]
